Capsule polysaccharide biosynthesis in Lactobacillus acidophilus NCFM

Class: Capsule biogenesis. Proteins placed by automatic annotation (unreviewed entries).

Member: non-specific protein-tyrosine kinase (EC 2.7.10.2). Genes: epsC (LBA1735, Q5FIC7)
  L-tyrosyl-[protein] + ATP = O-phospho-L-tyrosyl-[protein] + ADP + H(+) [RHEA:10596]
